Lysine metabolism in Solirubrum puertoriconensis MC1A
Subsystem of EMBL GEMs Solirubrum puertoriconensis MC1A, a genome-scale metabolic model of Solirubrum puertoriconensis MC1A. It holds 16 reactions and 8 genes.
The model file names no subsystems; reactions are grouped by the subsystem or pathway that their identifiers have in BiGG, VMH, KEGG or MetaCyc, so a group may be only a fragment of its pathway.

reaction | equation | compartment | EC | gene rule | PMID
Lysine oxygenase | L-Lysine + O2 → CO2 + H+ + H2O + 5-Aminopentanamide | cytosol | 1.13.12.2 | - | -
APENTAMAH | H2O + 5-Aminopentanamide → 5-Aminopentanoate + Ammonia | cytosol | 3.5.1.30 | WP_078062919.1 | -
5-aminopentanoate:2-oxoglutarate aminotransferase | 2-Oxoglutarate + 5-Aminopentanoate ⇌ L-Glutamate + 5-Oxopentanoate | cytosol | 2.6.1.48 | - | -
2 aminoadipate transaminase | L-Glutamate + 2 Oxoadipate ⇌ 2-Oxoglutarate + L 2 Aminoadipate | cytosol | 2.6.1.39 | - | -
D Lysine2 oxoglutarate aminotransferase | 2-Oxoglutarate + D-Lysine ⇌ D-Glutamate + 6-Amino-2-oxohexanoate | cytosol | - | - | -
PPD2CSPp spontaneous cyclization reaction | 6-Amino-2-oxohexanoate ⇌ H2O + Delta1-Piperideine-2-carboxylate | cytosol | - | - | -
L PipecolateNADP 2 oxidoreductase | H+ + Nicotinamide adenine dinucleotide phosphate - reduced + Delta1-Piperideine-2-carboxylate → Nicotinamide adenine dinucleotide phosphate + L-Pipecolate | cytosol | 1.5.1.21 | - | -
L Pipecolateoxygen 1 6 oxidoreductase | O2 + L-Pipecolate → H+ + Hydrogen peroxide + 2,3,4,5-Tetrahydropyridine-2-carboxylate | cytosol | 1.5.3.7 | - | -
AAPSAS | H+ + H2O + 2,3,4,5-Tetrahydropyridine-2-carboxylate ⇌ L 2 Aminoadipate 6 semialdehyde | cytosol | 1.2.1.31, 1.4.1.18 | - | -
L-aminoadipate-semialdehyde dehydrogenase (NADH) | H2O + Nicotinamide adenine dinucleotide + L 2 Aminoadipate 6 semialdehyde → 2 H+ + Nicotinamide adenine dinucleotide - reduced + L 2 Aminoadipate | cytosol | 1.2.1.31 | WP_078063231.1 | -
Glutarate-semialdehyde:NAD+ oxidoreductase | H2O + Nicotinamide adenine dinucleotide + 5-Oxopentanoate → 2 H+ + Nicotinamide adenine dinucleotide - reduced + Glutarate | cytosol | 1.2.1.20 | WP_059069082.1 or WP_059071474.1 | -
Glutaryl-CoA synthetase | ATP + Coenzyme A + Glutarate → ADP + Phosphate + Glutaryl-CoA | cytosol | 6.2.1.6 | WP_059067355.1 | -
Glutaryl-CoA dehydrogenase (citosol) | Flavin adenine dinucleotide oxidized + H+ + Glutaryl-CoA → Crotonoyl-CoA + CO2 + Flavin adenine dinucleotide reduced | cytosol | 1.3.99.7 | WP_059072792.1 | -
Lysine racemase | L-Lysine ⇌ D-Lysine | cytosol | 5.1.1.9 | - | -
2 Oxoadipatelipoamde 2 oxidoreductase decarboxylating and acceptor succinylating | H+ + 2 Oxoadipate + Lipoamide → CO2 + S-Glutaryldihydrolipoamide | cytosol | 1.2.4.2 | WP_059069010.1 | -
Glutaryl CoAdihydrolipoamide S succinyltransferase | Coenzyme A + S-Glutaryldihydrolipoamide → Dihydrolipoamide + Glutaryl-CoA | cytosol | 2.3.1.61 | WP_059069009.1 | -